Organism: Flagellimonas hymeniacidonis. Proteins placed by automatic annotation (unreviewed entries).

Sub-pathway: 1,4-dihydroxy-2-naphthoate from chorismate
Step 2 of 7: 2-succinyl-5-enolpyruvyl-6-hydroxy-3-cyclohexene-1-carboxylic-acid synthase (EC 2.2.1.9). Genes: menD (FVB32_15140, A0A5C8V2W2)
  isochorismate + 2-oxoglutarate + H(+) = 5-enolpyruvoyl-6-hydroxy-2-succinyl-cyclohex-3-ene-1-carboxylate + CO2 [RHEA:25593]
Step 6 of 7: 1,4-dihydroxy-2-naphthoyl-CoA synthase (EC 4.1.3.36). Genes: menB (FVB32_14355, A0A5C8V2D2)
  2-succinylbenzoyl-CoA + H(+) = 1,4-dihydroxy-2-naphthoyl-CoA + H2O [RHEA:26562]

Pathway: 1,4-dihydroxy-2-naphthoate biosynthesis (quinol/quinone metabolism) in Flagellimonas hymeniacidonis.
